Valine, leucine and isoleucine degradation - Arvicanthis niloticus (African grass rat)
KEGG pathway anu00280
Organism: Arvicanthis niloticus (African grass rat) (Eukaryotes > Animals > Mammals > Rodents)
The steps and any description are KEGG's general ones. This genome's genes are matched to them by orthology.
Class: Metabolism > Amino acid metabolism

Leucine degradation, leucine => acetoacetate + acetyl-CoA (module M00036, complete in this genome):
1) L-Leucine <=> 4-Methyl-2-oxopentanoate. L-Leucine + 2-Oxoglutarate <=> 4-Methyl-2-oxopentanoate + L-Glutamate (R01090, EC 2.6.1.42). Catalysed by branched-chain amino acid aminotransferase: Bcat2 (117714336), Bcat1 (117714881).
2) 4-Methyl-2-oxopentanoate + Enzyme N6-(lipoyl)lysine => [Dihydrolipoyllysine-residue (2-methylpropanoyl)transferase] S-(3-methylbutanoyl)dihydrolipoyllysine. 4-Methyl-2-oxopentanoate + Thiamin diphosphate <=> 3-Methyl-1-hydroxybutyl-ThPP + CO2 (R07601, EC 1.2.4.4). Catalysed by 2-oxoisovalerate dehydrogenase E1 component subunit alpha: Bckdha (117706571); 2-oxoisovalerate dehydrogenase E1 component subunit beta: Bckdhb (117725041). Then: 3-Methyl-1-hydroxybutyl-ThPP + Enzyme N6-(lipoyl)lysine <=> [Dihydrolipoyllysine-residue (2-methylpropanoyl)transferase] S-(3-methylbutanoyl)dihydrolipoyllysine + Thiamin diphosphate (R07602, EC 1.2.4.4). Catalysed by 2-oxoisovalerate dehydrogenase E1 component subunit alpha: Bckdha; 2-oxoisovalerate dehydrogenase E1 component subunit beta: Bckdhb.
3) [Dihydrolipoyllysine-residue (2-methylpropanoyl)transferase] S-(3-methylbutanoyl)dihydrolipoyllysine => 3-Methylbutanoyl-CoA + Enzyme N6-(dihydrolipoyl)lysine. 3-Methylbutanoyl-CoA + Enzyme N6-(dihydrolipoyl)lysine <=> CoA + [Dihydrolipoyllysine-residue (2-methylpropanoyl)transferase] S-(3-methylbutanoyl)dihydrolipoyllysine (R04097, EC 2.3.1.168). Catalysed by 2-oxoisovalerate dehydrogenase E2 component (dihydrolipoyl transacylase): Dbt (117706887).
4) Enzyme N6-(dihydrolipoyl)lysine => Enzyme N6-(lipoyl)lysine. Enzyme N6-(dihydrolipoyl)lysine + NAD+ <=> Enzyme N6-(lipoyl)lysine + NADH + H+ (R07618, EC 1.8.1.4). Catalysed by dihydrolipoyl dehydrogenase: Dld (117716972).
5) From the product of step 3: 3-Methylbutanoyl-CoA => 3-Methylcrotonyl-CoA. 3-Methylbutanoyl-CoA + FAD <=> 3-Methylcrotonyl-CoA + FADH2 (R04095, EC 1.3.8.4, 1.3.8.7). Catalysed by acyl-CoA dehydrogenase: Acadm (117707242); isovaleryl-CoA dehydrogenase: Ivd (117703989).
6) 3-Methylcrotonyl-CoA => 3-Methylglutaconyl-CoA. ATP + 3-Methylcrotonyl-CoA + HCO3- <=> ADP + Orthophosphate + 3-Methylglutaconyl-CoA (R04138, EC 6.4.1.4). Catalysed by 3-methylcrotonyl-CoA carboxylase alpha subunit: Mccc1 (117707089); 3-methylcrotonyl-CoA carboxylase beta subunit: Mccc2 (117700610), Mccc2 (143440454).
7) 3-Methylglutaconyl-CoA <=> (S)-3-Hydroxy-3-methylglutaryl-CoA. (S)-3-Hydroxy-3-methylglutaryl-CoA <=> 3-Methylglutaconyl-CoA + H2O (R02085, EC 4.2.1.18). Catalysed by methylglutaconyl-CoA hydratase: Auh (117714345).
8) (S)-3-Hydroxy-3-methylglutaryl-CoA => Acetoacetate. (S)-3-Hydroxy-3-methylglutaryl-CoA <=> Acetyl-CoA + Acetoacetate (R01360, EC 4.1.3.4). Catalysed by hydroxymethylglutaryl-CoA lyase: Hmgcl (117709631), Hmgcll1 (117712343).

Propanoyl-CoA metabolism, propanoyl-CoA => succinyl-CoA (module M00741, complete in this genome):
1) Propanoyl-CoA => (S)-Methylmalonyl-CoA. ATP + Propanoyl-CoA + HCO3- <=> ADP + Orthophosphate + (S)-Methylmalonyl-CoA (R01859, EC 6.4.1.3). Catalysed by propionyl-CoA carboxylase alpha subunit: Pcca (117705877); propionyl-CoA carboxylase beta subunit: Pccb (117693633).
2) (S)-Methylmalonyl-CoA <=> (R)-Methylmalonyl-CoA. (R)-Methylmalonyl-CoA <=> (S)-Methylmalonyl-CoA (R02765, EC 5.1.99.1). Catalysed by methylmalonyl-CoA/ethylmalonyl-CoA epimerase: Mcee (117716406).
3) (R)-Methylmalonyl-CoA <=> Succinyl-CoA (R00833, EC 5.4.99.2). Catalysed by methylmalonyl-CoA mutase: Mmut (117722300).

Further reactions:
  3-Methyl-2-oxobutanoic acid + Thiamin diphosphate => 2-Methyl-1-hydroxypropyl-ThPP. 3-Methyl-2-oxobutanoic acid + Thiamin diphosphate <=> 2-Methyl-1-hydroxypropyl-ThPP + CO2 (R07599, EC 1.2.4.4). Catalysed by 2-oxoisovalerate dehydrogenase E1 component subunit alpha: Bckdha; 2-oxoisovalerate dehydrogenase E1 component subunit beta: Bckdhb.
  2-Methyl-1-hydroxypropyl-ThPP + Enzyme N6-(lipoyl)lysine <=> [Dihydrolipoyllysine-residue (2-methylpropanoyl)transferase] S-(2-methylpropanoyl)dihydrolipoyllysine + Thiamin diphosphate (R07600, EC 1.2.4.4). Catalysed by 2-oxoisovalerate dehydrogenase E1 component subunit alpha: Bckdha; 2-oxoisovalerate dehydrogenase E1 component subunit beta: Bckdhb.
  (S)-3-Methyl-2-oxopentanoic acid + Thiamin diphosphate => 2-Methyl-1-hydroxybutyl-ThPP. (S)-3-Methyl-2-oxopentanoic acid + Thiamin diphosphate <=> 2-Methyl-1-hydroxybutyl-ThPP + CO2 (R07603, EC 1.2.4.4). Catalysed by 2-oxoisovalerate dehydrogenase E1 component subunit alpha: Bckdha; 2-oxoisovalerate dehydrogenase E1 component subunit beta: Bckdhb.
  Enzyme N6-(lipoyl)lysine + 2-Methyl-1-hydroxybutyl-ThPP => [Dihydrolipoyllysine-residue (2-methylpropanoyl)transferase] S-(2-methylbutanoyl)dihydrolipoyllysine + Thiamin diphosphate. 2-Methyl-1-hydroxybutyl-ThPP + Enzyme N6-(lipoyl)lysine <=> [Dihydrolipoyllysine-residue (2-methylpropanoyl)transferase] S-(2-methylbutanoyl)dihydrolipoyllysine + Thiamin diphosphate (R07604, EC 1.2.4.4). Catalysed by 2-oxoisovalerate dehydrogenase E1 component subunit alpha: Bckdha; 2-oxoisovalerate dehydrogenase E1 component subunit beta: Bckdhb.
  [Dihydrolipoyllysine-residue (2-methylpropanoyl)transferase] S-(2-methylbutanoyl)dihydrolipoyllysine => (S)-2-Methylbutanoyl-CoA + Enzyme N6-(dihydrolipoyl)lysine. (S)-2-Methylbutanoyl-CoA + Enzyme N6-(dihydrolipoyl)lysine <=> CoA + [Dihydrolipoyllysine-residue (2-methylpropanoyl)transferase] S-(2-methylbutanoyl)dihydrolipoyllysine (R03174, EC 2.3.1.168). Catalysed by 2-oxoisovalerate dehydrogenase E2 component (dihydrolipoyl transacylase): Dbt.
  (S)-2-Methylbutanoyl-CoA => 2-Methylbut-2-enoyl-CoA. (S)-2-Methylbutanoyl-CoA + Acceptor <=> 2-Methylbut-2-enoyl-CoA + Reduced acceptor (R03172, EC 1.3.8.1, 1.3.8.5, 1.3.8.7). Catalysed by butyryl-CoA dehydrogenase: Acads (117698390), Acads (143437614); acyl-CoA dehydrogenase: Acadm; short-chain 2-methylacyl-CoA dehydrogenase: Acadsb (117713935).
  2-Methylbut-2-enoyl-CoA => (2S,3S)-3-Hydroxy-2-methylbutanoyl-CoA. (2S,3S)-3-Hydroxy-2-methylbutanoyl-CoA <=> 2-Methylbut-2-enoyl-CoA + H2O (R04204, EC 4.2.1.17). Catalysed by enoyl-CoA hydratase: Echs1 (117713582); enoyl-CoA hydratase / 3-hydroxyacyl-CoA dehydrogenase / 3,2-trans-enoyl-CoA isomerase: 117702132, Ehhadh (117717517); enoyl-CoA hydratase / long-chain 3-hydroxyacyl-CoA dehydrogenase: Hadha (117716963).
  (2S,3S)-3-Hydroxy-2-methylbutanoyl-CoA <=> 2-Methylacetoacetyl-CoA. (2S,3S)-3-Hydroxy-2-methylbutanoyl-CoA + NAD+ <=> 2-Methylacetoacetyl-CoA + NADH + H+ (R04203, EC 1.1.1.178, 1.1.1.35). Catalysed by enoyl-CoA hydratase / 3-hydroxyacyl-CoA dehydrogenase / 3,2-trans-enoyl-CoA isomerase: 117702132, Ehhadh; 3-hydroxyacyl-CoA dehydrogenase / 3-hydroxy-2-methylbutyryl-CoA dehydrogenase: Hsd17b10 (117694035).
  2-Methylacetoacetyl-CoA => Propanoyl-CoA + Acetyl-CoA. Propanoyl-CoA + Acetyl-CoA <=> CoA + 2-Methylacetoacetyl-CoA (R00927, EC 2.3.1.16). Catalysed by acetyl-CoA acyltransferase 2: Acaa2 (117720173); acetyl-CoA acyltransferase: Hadhb (117716893); acetyl-CoA acyltransferase 1: 117693387, Acaa1 (117693733).
  Acetyl-CoA <=> Acetoacetyl-CoA. 2 Acetyl-CoA <=> CoA + Acetoacetyl-CoA (R00238, EC 2.3.1.16, 2.3.1.9). Catalysed by acetyl-CoA C-acetyltransferase: Acat1 (117699323), 117700139, 117700241, Acat1 (143439211), 143440053, 143440056; acetyl-CoA acyltransferase 2: Acaa2; acetyl-CoA acyltransferase: Hadhb; acetyl-CoA acyltransferase 1: 117693387, Acaa1.
  Acetyl-CoA + Acetoacetyl-CoA => (S)-3-Hydroxy-3-methylglutaryl-CoA. (S)-3-Hydroxy-3-methylglutaryl-CoA + CoA <=> Acetyl-CoA + H2O + Acetoacetyl-CoA (R01978, EC 2.3.3.10). Catalysed by hydroxymethylglutaryl-CoA synthase: Hmgcs2 (117707904), 117717178, Hmgcs1 (117723837).
  [Dihydrolipoyllysine-residue (2-methylpropanoyl)transferase] S-(2-methylpropanoyl)dihydrolipoyllysine => 2-Methylpropanoyl-CoA + Enzyme N6-(dihydrolipoyl)lysine. 2-Methylpropanoyl-CoA + Enzyme N6-(dihydrolipoyl)lysine <=> CoA + [Dihydrolipoyllysine-residue (2-methylpropanoyl)transferase] S-(2-methylpropanoyl)dihydrolipoyllysine (R02662, EC 2.3.1.168). Catalysed by 2-oxoisovalerate dehydrogenase E2 component (dihydrolipoyl transacylase): Dbt.
  2-Methylpropanoyl-CoA => 2-Methylprop-2-enoyl-CoA. 2-Methylpropanoyl-CoA + Acceptor <=> 2-Methylprop-2-enoyl-CoA + Reduced acceptor (R02661, EC 1.3.8.1, 1.3.8.5, 1.3.8.7, 1.3.99.-). Catalysed by butyryl-CoA dehydrogenase: Acads; acyl-CoA dehydrogenase: Acadm; short-chain 2-methylacyl-CoA dehydrogenase: Acadsb; isobutyryl-CoA dehydrogenase: Acad8 (117713583).
  2-Methylprop-2-enoyl-CoA => (S)-3-Hydroxyisobutyryl-CoA. 2-Methylprop-2-enoyl-CoA + H2O <=> (S)-3-Hydroxyisobutyryl-CoA (R04224, EC 4.2.1.17). Catalysed by enoyl-CoA hydratase: Echs1; enoyl-CoA hydratase / 3-hydroxyacyl-CoA dehydrogenase / 3,2-trans-enoyl-CoA isomerase: 117702132, Ehhadh; enoyl-CoA hydratase / long-chain 3-hydroxyacyl-CoA dehydrogenase: Hadha.
  (S)-3-Hydroxyisobutyryl-CoA => (S)-3-Hydroxyisobutyrate. (S)-3-Hydroxyisobutyryl-CoA + H2O <=> CoA + (S)-3-Hydroxyisobutyrate (R05064, EC 3.1.2.4). Catalysed by 3-hydroxyisobutyryl-CoA hydrolase: Hibch (117706278).
  (S)-3-Hydroxyisobutyrate <=> (S)-Methylmalonate semialdehyde. (S)-3-Hydroxyisobutyrate + NAD+ <=> (S)-Methylmalonate semialdehyde + NADH + H+ (R05066, EC 1.1.1.31). Catalysed by 3-hydroxyisobutyrate dehydrogenase: Hibadh (117720706).
  (S)-Methylmalonate semialdehyde => Methylmalonate. (S)-Methylmalonate semialdehyde + NAD+ + H2O <=> Methylmalonate + NADH + H+ (R03869, EC 1.2.1.3). Catalysed by aldehyde dehydrogenase (NAD+): Aldh2 (117697986), Aldh1b1 (117708829), Aldh3a2 (117710937), Aldh2 (143437723); aldehyde dehydrogenase family 9 member A1: Aldh9a1 (117716148); aldehyde dehydrogenase family 7 member A1: Aldh7a1 (117719754).
  Methylmalonate => (R)-Methylmalonyl-CoA. Methylmalonate + CoA + ATP <=> (R)-Methylmalonyl-CoA + AMP + Diphosphate (R03383, EC 6.2.1.-). Catalysed by malonyl-CoA/methylmalonyl-CoA synthetase: Acsf3 (117723499).
  (S)-Methylmalonate semialdehyde => Methylmalonate. Methylmalonate + Hydrogen peroxide <=> (S)-Methylmalonate semialdehyde + Oxygen + H2O (R03871, EC 1.2.3.1). Catalysed by aldehyde oxidase: 117705354, 117705706, 117705708, 117706200.
  3-Methylcrotonyl-CoA <=> 3-Hydroxyisovaleryl-CoA. 3-Hydroxyisovaleryl-CoA <=> 3-Methylcrotonyl-CoA + H2O (R04137, EC 4.2.1.17). Catalysed by enoyl-CoA hydratase: Echs1; enoyl-CoA hydratase / 3-hydroxyacyl-CoA dehydrogenase / 3,2-trans-enoyl-CoA isomerase: 117702132, Ehhadh; enoyl-CoA hydratase / long-chain 3-hydroxyacyl-CoA dehydrogenase: Hadha.
  Acetoacetate <=> Acetoacetyl-CoA. Succinyl-CoA + Acetoacetate <=> Succinate + Acetoacetyl-CoA (R00410, EC 2.8.3.5). Catalysed by 3-oxoacid CoA-transferase: 117708346, 117709040, Oxct1 (117723784).
  Acetoacetate => Acetoacetyl-CoA. ATP + Acetoacetate + CoA <=> AMP + Diphosphate + Acetoacetyl-CoA (R01357, EC 6.2.1.16). Catalysed by acetoacetyl-CoA synthetase: Aacs (117698215), Aacs (143437818).
  L-Valine <=> 3-Methyl-2-oxobutanoic acid. L-Valine + 2-Oxoglutarate <=> 3-Methyl-2-oxobutanoic acid + L-Glutamate (R01214, EC 2.6.1.42). Catalysed by branched-chain amino acid aminotransferase: Bcat2, Bcat1.
  (R)-3-Amino-2-methylpropanoate <=> 2-Methyl-3-oxopropanoate. (R)-3-Amino-2-methylpropanoate + Pyruvate <=> 2-Methyl-3-oxopropanoate + L-Alanine (R02050, EC 2.6.1.40). Catalysed by alanine-glyoxylate transaminase / (R)-3-amino-2-methylpropionate-pyruvate transaminase: Agxt2 (117723954).
  2-Methyl-3-oxopropanoate => Propanoyl-CoA. 2-Methyl-3-oxopropanoate + CoA + NAD+ <=> Propanoyl-CoA + CO2 + NADH + H+ (R00922, EC 1.2.1.27). Catalysed by malonate-semialdehyde dehydrogenase (acetylating) / methylmalonate-semialdehyde dehydrogenase: Aldh6a1 (117697115), Aldh6a1 (143436976).
  L-Isoleucine => (S)-3-Methyl-2-oxopentanoic acid. L-Isoleucine + H2O + Oxygen <=> (S)-3-Methyl-2-oxopentanoic acid + Ammonia + Hydrogen peroxide (R02197, EC 1.4.3.2). Catalysed by L-amino-acid oxidase: Il4i1 (117703601), 117709387, 117711952.
  L-Isoleucine <=> (S)-3-Methyl-2-oxopentanoic acid. L-Isoleucine + 2-Oxoglutarate <=> (S)-3-Methyl-2-oxopentanoic acid + L-Glutamate (R02199, EC 2.6.1.42). Catalysed by branched-chain amino acid aminotransferase: Bcat2, Bcat1.
  L-3-Aminoisobutanoate <=> (S)-Methylmalonate semialdehyde. L-3-Aminoisobutanoate + 2-Oxoglutarate <=> (S)-Methylmalonate semialdehyde + L-Glutamate (R04188, EC 2.6.1.22). Catalysed by 4-aminobutyrate aminotransferase / (S)-3-amino-2-methylpropionate transaminase: Abat (117711042).

Modules complete in this genome:
  Leucine degradation, leucine => acetoacetate + acetyl-CoA (M00036)
  Propanoyl-CoA metabolism, propanoyl-CoA => succinyl-CoA (M00741)
